MapMan bin: Photosynthesis > photophosphorylation > cytochrome b6/f complex > assembly > CCS cytochrome f/c6 maturation system (system II)
Species: Fragaria vesca
Database: MapMan bin assignment (PLAZA 5.0)
Identifier: 1.1.2.9.2
Parent bin: Photosynthesis > photophosphorylation > cytochrome b6/f complex > assembly
Child terms with annotated genes: Photosynthesis > photophosphorylation > cytochrome b6/f complex > assembly > CCS cytochrome f/c6 maturation system (system II) > assembly factor (Ccs1/CcsB) (2); Photosynthesis > photophosphorylation > cytochrome b6/f complex > assembly > CCS cytochrome f/c6 maturation system (system II) > assembly factor (Ccs5/CcdA) (1)

Photosynthesis > photophosphorylation > cytochrome b6/f complex > assembly > CCS cytochrome f/c6 maturation system (system II) > assembly factor (Ccs1/CcsB) (2):
FvH4_1g29190, FvH4_2g07950

Photosynthesis > photophosphorylation > cytochrome b6/f complex > assembly > CCS cytochrome f/c6 maturation system (system II) > assembly factor (Ccs5/CcdA) (1):
- FvH4_3g20940
